Nutrient uptake > nitrogen assimilation > nitrate uptake system > nitrate-CPK-NLP signalling network
Eucalyptus grandis, MapMan bin assignment (PLAZA 5.0)

Identifier: 25.1.2.4
Parent bin: Nutrient uptake > nitrogen assimilation > nitrate uptake system
Child terms with annotated genes: Nutrient uptake > nitrogen assimilation > nitrate uptake system > nitrate-CPK-NLP signalling network > nitrate response regulator kinase (CPK10/30) (1)

Nutrient uptake > nitrogen assimilation > nitrate uptake system > nitrate-CPK-NLP signalling network > nitrate response regulator kinase (CPK10/30) (1):
LOC104426329
